IGF1R
Organism: Bos taurus
Protein name: Insulin-like growth factor 1 receptor (Fragment)

Ligands in cell-cell communication lists:
- GPC3: listed by ConnectomeDB2025; inferred from the human pair; PMID 18413366
- IGF1 (Insulin-like growth factor 1): listed by ConnectomeDB2025; inferred from the human pair; PMID 1852007
- IGF2 (Insulin-like growth factor 2): listed by ConnectomeDB2025; inferred from the human pair; PMID 35304516
- IGFBP7: listed by ConnectomeDB2025; inferred from the human pair; PMID 23250396
- INS (Insulin): listed by ConnectomeDB2025; inferred from the human pair; PMID 1851182